# Cyanoamino acid metabolism - Photobacterium profundum
KEGG pathway ppr00460
Organism: Photobacterium profundum (Prokaryotes > Bacteria > other Gammaproteobacteria > Photobacterium)
Genes are placed on KEGG's reference pathway by orthology. The organism may not use every step.
Class: Metabolism > Metabolism of other amino acids

## Reactions
- L-Asparagine => L-Aspartate. L-Asparagine + H2O <=> L-Aspartate + Ammonia (R00485, EC 3.5.1.1). Catalysed by L-asparaginase: YPO2161 (PBPRA2596), Y2787 (PBPRB1174).
- 3-Cyano-L-alanine => gamma-Glutamyl-beta-cyanoalanine. 3-Cyano-L-alanine + L-Glutamate <=> gamma-Glutamyl-beta-cyanoalanine + H2O (R03970, EC 2.3.2.2). Catalysed by gamma-glutamyltranspeptidase / glutathione hydrolase: RSC2921 (PBPRA3512).
- 3-Aminopropiononitrile => gamma-Glutamyl-beta-aminopropiononitrile. 3-Aminopropiononitrile + L-Glutamate <=> gamma-Glutamyl-beta-aminopropiononitrile + H2O (R03971, EC 2.3.2.2). Catalysed by gamma-glutamyltranspeptidase / glutathione hydrolase: RSC2921.
- Dhurrin => (S)-4-Hydroxymandelonitrile. Dhurrin + H2O <=> (S)-4-Hydroxymandelonitrile + beta-D-Glucose (R10035, EC 3.2.1.21). Catalysed by beta-glucosidase: SC5G9.02 (PBPRA0461).
- Glycine <=> L-Serine. 5,10-Methylenetetrahydrofolate + Glycine + H2O <=> Tetrahydrofolate + L-Serine (R00945, EC 2.1.2.1). Catalysed by glycine hydroxymethyltransferase: GLYA (PBPRA0795), VVA0693 (PBPRB1322).
- Prunasin => Mandelonitrile. Prunasin + H2O <=> Mandelonitrile + D-Glucose (R02558, EC 3.2.1.21). Catalysed by beta-glucosidase: SC5G9.02.
- Amygdalin => Prunasin. Prunasin + D-Glucose <=> Amygdalin + H2O (R02985, EC 3.2.1.21). Catalysed by beta-glucosidase: SC5G9.02.
- Lotaustralin => (2R)-2-Hydroxy-2-methylbutanenitrile. Lotaustralin + H2O <=> (2R)-2-Hydroxy-2-methylbutanenitrile + beta-D-Glucose (R10039, EC 3.2.1.21). Catalysed by beta-glucosidase: SC5G9.02.
- Linamarin => Acetone cyanohydrin. Linamarin + H2O <=> Acetone cyanohydrin + beta-D-Glucose (R10040, EC 3.2.1.21). Catalysed by beta-glucosidase: SC5G9.02.
